GMP biosynthesis in Cephalotus follicularis

Class: Purine metabolism. Proteins placed by automatic annotation (unreviewed entries).

Sub-pathway: GMP from XMP (L-Gln route)
Step 1 of 1: GMP synthase (glutamine-hydrolyzing) (EC 6.3.5.2). Genes: CFOL_v3_27314 (A0A1Q3CUF0)
  XMP + L-glutamine + ATP + H2O = GMP + L-glutamate + AMP + diphosphate + 2 H(+) [RHEA:11680]
